One subsystem of EMBL GEMs Bordetella petrii DSM 12804, a genome-scale metabolic model of Bordetella petrii DSM 12804: 3 reactions and 7 genes.
The model file names no subsystems; reactions are grouped by the subsystem or pathway that their identifiers have in BiGG, VMH, KEGG or MetaCyc, so a group may be only a fragment of its pathway.

1. Choline dehydrogenase, EC 1.1.1.1
   Choline + NAD+ => Betaine aldehyde + H+ + NADH  (cytosol)
   Genes: WP_012249816.1 or WP_012250416.1 or WP_012251673.1

2. D amino acid oxidase, EC 1.4.3.3
   D-Alanine + H2O + O2 => Hydrogen peroxide + Ammonium + Pyruvate  (cytosol)
   Genes: WP_012248955.1

3. G glutamyltransferase, EC 2.3.2.2
   L-Alanine + Reduced glutathione => Cys-Gly + 5 L Glutamyl L alanine  (cytosol)
   Genes: WP_041862996.1 or (WP_012247850.1 and WP_012249761.1)

Subsystem: Other Amino Acid Metabolism